Tryptophan metabolism in Paenibacillus lactis 154
Subsystem of AGORA2 Paenibacillus lactis 154, a genome-scale metabolic model of Paenibacillus lactis 154, version 2.01. It holds 13 reactions and 13 genes.
Reactions are grouped by the subsystem they have in other AGORA2 strains.

- 5-hydroxy-L-tryptophan + H+ => CO2 + Serotonin in the cytoplasm. 5-Hydroxy-L-Tryptophan Decarboxy-Lyase (EC 4.1.1.28), encoded by g.27495.CDS.5909.
- 5-hydroxykynurenine + H+ => 5-Hydroxykynurenamine + CO2 in the cytoplasm. 5-Hydroxykynurenamine Decarboxy-Lyase (EC 4.1.1.28), encoded by g.27495.CDS.5909.
- 2 Acetyl-CoA <=> Acetoacetyl-CoA + CoA in the cytoplasm. Acetyl Coenzyme A C-Acetyltransferase (EC 2.3.1.9), encoded by g.27495.CDS.5826 or g.27495.CDS.5826.
- chorismate + L-glutamine => anthranilate + L-glutamate + H+ + Pyruvate in the cytoplasm. anthranilate synthase (EC 4.1.3.27), encoded by 743719.3.2683_1.peg.
- anthranilate + 5-Phospho-alpha-D-ribose 1-diphosphate => Diphosphate + N-(5-Phospho-D-ribosyl)anthranilate in the cytoplasm. anthranilate phosphoribosyltransferase (EC 2.4.2.18), encoded by 743719.3.1813_5.peg or 743719.3.2684_5.peg.
- N-(5-Phospho-D-ribosyl)anthranilate <=> 1-(2-Carboxyphenylamino)-1-deoxy-D-ribulose 5-phosphate in the cytoplasm. phosphoribosylanthranilate isomerase (EC 5.3.1.24), encoded by 743719.3.2686_6.peg.
- 1-(2-Carboxyphenylamino)-1-deoxy-D-ribulose 5-phosphate + H+ => C-(3-Indolyl)-glycerol 3-phosphate + CO2 + H2O in the cytoplasm. indole-3-glycerol-phosphate synthase (EC 4.1.1.48), encoded by 743719.3.2685_9.peg.
- C-(3-Indolyl)-glycerol 3-phosphate + L-serine => Glyceraldehyde 3-phosphate + H2O + L-tryptophan in the cytoplasm. tryptophan synthase (indoleglycerol phosphate) (EC 4.2.1.20), encoded by 743719.3.2687_11.peg or 743719.3.2688_10.peg.
- H+ + L-tryptophan => CO2 + Tryptamine in the cytoplasm. L-Tryptophan Decarboxy-Lyase (EC 4.1.1.28), encoded by g.27495.CDS.5909.
- 2-Oxoglutarate + L-tryptophan <=> L-glutamate + Indolepyruvate in the cytoplasm. tryptophan transaminase (EC 2.6.1.27), encoded by 743719.3.peg.2689.
- C-(3-Indolyl)-glycerol 3-phosphate => Glyceraldehyde 3-phosphate + Indole in the cytoplasm. tryptophan synthase (indoleglycerol phosphate) (EC 4.1.2.8, 4.2.1.20), encoded by 743719.3.peg.2687 or 743719.3.peg.2688.
- Indole + L-serine => H2O + L-tryptophan in the cytoplasm. tryptophan synthase (indole) (EC 4.2.1.122, 4.2.1.20), encoded by 743719.3.peg.2687 or 743719.3.peg.2688.
- chorismate + Ammonium => anthranilate + H2O + H+ + Pyruvate in the cytoplasm. anthranilate synthase 2 (EC 4.1.3.27), encoded by 743719.3.peg.2683.

Genes: g.27495.CDS.5909, g.27495.CDS.5826, 743719.3.1813_5.peg, 743719.3.2684_5.peg, 743719.3.2683_1.peg, 743719.3.peg.2683, 743719.3.2685_9.peg, 743719.3.2686_6.peg, 743719.3.2687_11.peg, 743719.3.2688_10.peg, 743719.3.peg.2687, 743719.3.peg.2688, 743719.3.peg.2689